# Protein modification > targeting peptide maturation > mitochondrion > IMP inner mitochondrial membrane signal peptidase heterodimer > component IMP2

Organism: Physcomitrium patens
Source: MapMan bin assignment (MapMan store resource 542)

Genes assigned to this bin (1):
- pp3c9_26010v3.1

Identifier: 18.11.2.1.2
Parent bin: Protein modification > targeting peptide maturation > mitochondrion > IMP inner mitochondrial membrane signal peptidase heterodimer
